# Photosynthesis > photophosphorylation > cytochrome b6/f complex > assembly > CCB cytochrome b6 maturation system (system IV) > assembly factor (CCB4)

Organism: Magnolia biondii
Source: MapMan bin assignment (PLAZA 5.0)

Genes assigned to this bin (1):
- MBI17_g35870_MAGBIO

Identifier: 1.1.2.9.1.4
Parent bin: Photosynthesis > photophosphorylation > cytochrome b6/f complex > assembly > CCB cytochrome b6 maturation system (system IV)
